A KEGG organism pathway
Organism: Streptomyces antimycoticus (Prokaryotes > Bacteria > Actinomycetota > Streptomyces)
Genes are placed on KEGG's reference pathway by orthology. The organism may not use every step.
Only part of this genome's gene assignments is listed here.

Reactions:
Pretetramid => 6-Methylpretetramide. S-Adenosyl-L-methionine + Pretetramid <=> S-Adenosyl-L-homocysteine + 6-Methylpretetramide (R09189, EC 2.1.1.-). Catalysed by C-methyltransferase: QR300_10890.
6-Methylpretetramide => 4-Hydroxy-6-methylpretetramide. 6-Methylpretetramide + NADPH + Oxygen + H+ <=> 4-Hydroxy-6-methylpretetramide + NADP+ + H2O (R05463, EC 1.14.13.232). Catalysed by 6-methylpretetramide 4-monooxygenase: QR300_27100.

The pathway described above: Tetracycline biosynthesis - Streptomyces antimycoticus
KEGG pathway sant00253
Class: Metabolism > Metabolism of terpenoids and polyketides

Tetracyclines are aromatic polyketide antibiotics produced by Streptomyces species via type II polyketide synthases (PKSs). Tetracyclines contain a linear tetracyclic skeleton, which is formed from a malonamate starter unit and malonyl-CoA extender units through a common polyketide pathway. This diagram shows biosynthesis of naturally occurring tetracyclines (tetracycline, oxytetracycline and chlortetracycline) via a common intermediate anhydrotetracycline.
